sulfate activation for sulfonation

Organism: Brassica oleracea var. capitata
Source: Boleracea_capitataCyc enzyme list, placed on PMN pathways by enzyme name (computationally predicted pathway/genome database)

Reactions in order:
1. H+ + sulfate + ATP => adenosine 5'-phosphosulfate + diphosphate (EC 2.7.7.4; SULFATE-ADENYLYLTRANS-RXN)
   enzyme: sulfate adenylyltransferase, encoded by Bol023591, Bol038597, Bol026914, Bol039033, Bol014728
2. adenosine 5'-phosphosulfate + ATP => H+ + 3'-phosphoadenylyl-sulfate + ADP (EC 2.7.1.25; ADENYLYLSULFKIN-RXN)
   enzyme: adenylyl-sulfate kinase, encoded by Bol005714, Bol032769, Bol042602, Bol043870, Bol019336, Bol018584, Bol028851

Genes (12): Bol023591, Bol038597, Bol026914, Bol039033, Bol014728, Bol005714, Bol032769, Bol042602, Bol043870, Bol019336, Bol018584, Bol028851

Identifier: PWY-5340
Synonyms: sulfation pathway
Pathway class: Sulfur Compound Metabolism; Metabolite Activation
Evidence in the reference record: experimental

Summary (from the reference record of this pathway):
General Background The sulfonation of biological compounds (sulfoconjugation) is a fundamental metabolic process, in which a sulfate group is added to an oxygen moiety to form a sulfate ester bond. The sulfonation of biomolecules occurs widely and results in a dramatic change in the physicochemical property of the sulfonated compounds. Sulfonated macromolecules such as a glycosaminoglycan, heparin or a glucosinolate are involved in many important processes, such as cell adhesion, hemostasis, the viscoelastic properties of connective tissue, and plant defense mechanisms. The sulfonation of tyrosine residues has been established as a post-translational modification for many secretory and membrane proteins (see MONOMER-12487) and sulfated versions of lipids such as sphingolipids and galactoglycerolipids are found in the brain, peripheral nerves, and reproductive tissues of mammals. In addition, sulfoconjugation is important in the biotransformation of many low molecular weight compounds such as neurotransmitters and hormones, including catecholamines, iodothyronines, and steroids, and in the production of plant secondary metabolites, such as glucosinolates. Another role for sulfonation is the detoxification and removal of drugs and xenobiotics compounds [PMID 9668121]. About This Pathway In the course of sulfonation, inorganic sulfate must be activated prior to being transferred to an acceptor molecule [PMID 13851709]. In many organisms, including plants and mammals, 3'-phosphoadenylyl-sulfate (PAPS) is used as the universal sulfonate donor for all sulfotransferase reactions [PMID 13575436, 6107250]. The activation of inorganic sulfate to form PAPS is achieved by the concerted action of two enzymes. The first step is catalyzed by CPLX0-7428 (also known as ATP-sulfurylase) and involves the reaction of inorganic sulfate with ATP to form adenosine 5'-phosphosulfate (APS) and inorganic pyrophosphate (PPi). This enzyme has an unfavorable equilibrium (Keq ~ 10^-7 M) in the direction of APS formation, and it has been postulated that the reaction is driven by the hydrolysis of PPi by a ubiquitous inorganic pyrophosphatase [PMID 2821345]. In Escherichia coli K12 it was found that the enzymes couples the formation of APS to hydrolysis of GTP [PMID 8117661]. The second step is catalyzed by CPLX0-7428 and involves the reaction of APS with ATP to form PAPS and ADP. It should be mentioned that in plants most of the APS is used for biosynthesis of L-cysteine and L-methionine via the further reduction of APS to sulfide (see sulfate reduction II (assimilatory)). In mammals, however, all of the APS is converted to PAPS and used for sulfonation. In bacteria, fungi, yeast and plants the two enzymes are found as separate polypeptide chains. In mammals the enzymes are physically linked on a single bifunctional protein [PMID 8180221]. For an extensive list of sulfonation reactions using 3'-phosphoadenylyl-sulfate, please look at that compound's page.
